DUMP biosynthesis in Metarhizium guizhouense ARSEF 977

Class: Pyrimidine metabolism. Proteins placed by automatic annotation (unreviewed entries).

Sub-pathway: dUMP from dCTP (dUTP route)
Step 2 of 2: dUTP diphosphatase (EC 3.6.1.23). Genes: MGU_04852 (A0A0B4GZ18)
  dUTP + H2O = dUMP + diphosphate + H(+) [RHEA:10248]
